A KEGG organism pathway
Organism: Cryptococcus gattii (Eukaryotes > Fungi > Basidiomycetes > Tremellomycetes)
Projected from a reference pathway through KEGG orthologs, so not all of it need apply to this organism.

Reaction sequence 1:
(1) beta-D-Glucose 6-phosphate => D-Glucono-1,5-lactone 6-phosphate. beta-D-Glucose 6-phosphate + NADP+ <=> D-Glucono-1,5-lactone 6-phosphate + NADPH + H+ (R02736, EC 1.1.1.363, 1.1.1.49). Catalysed by glucose-6-phosphate 1-dehydrogenase: CGB_G2110C. Alternatively: beta-D-Glucose 6-phosphate + NAD+ <=> D-Glucono-1,5-lactone 6-phosphate + NADH + H+ (R10907, EC 1.1.1.363). Catalysed by glucose-6-phosphate 1-dehydrogenase: CGB_G2110C.
(2) D-Glucono-1,5-lactone 6-phosphate => 6-Phospho-D-gluconate. D-Glucono-1,5-lactone 6-phosphate + H2O <=> 6-Phospho-D-gluconate (R02035, EC 3.1.1.31). Catalysed by 6-phosphogluconolactonase: CGB_D6070W, CGB_E5310W.
(3) 6-Phospho-D-gluconate => D-Ribulose 5-phosphate. 6-Phospho-D-gluconate + NADP+ <=> D-Ribulose 5-phosphate + CO2 + NADPH + H+ (R01528, EC 1.1.1.44). Catalysed by 6-phosphogluconate dehydrogenase: CGB_K3200W. Alternatively: 6-Phospho-D-gluconate + NAD+ <=> D-Ribulose 5-phosphate + CO2 + NADH + H+ (R10221, EC 1.1.1.343). Catalysed by 6-phosphogluconate dehydrogenase: CGB_K3200W.
(4) D-Ribulose 5-phosphate <=> D-Xylulose 5-phosphate (R01529, EC 5.1.3.1). Catalysed by ribulose-phosphate 3-epimerase: CGB_A7430C.
(5) From the product of step 3: D-Ribulose 5-phosphate <=> D-Ribose 5-phosphate. D-Ribose 5-phosphate <=> D-Ribulose 5-phosphate (R01056, EC 5.3.1.6). Catalysed by ribose 5-phosphate isomerase A: CGB_I1750C.
(6) D-Ribose 5-phosphate + D-Xylulose 5-phosphate <=> Sedoheptulose 7-phosphate + D-Glyceraldehyde 3-phosphate. Sedoheptulose 7-phosphate + D-Glyceraldehyde 3-phosphate <=> D-Ribose 5-phosphate + D-Xylulose 5-phosphate (R01641, EC 2.2.1.1). Catalysed by transketolase: CGB_D3180W.
(7) Sedoheptulose 7-phosphate + D-Glyceraldehyde 3-phosphate <=> D-Erythrose 4-phosphate + D-Fructose 6-phosphate (R08575, EC 2.2.1.2). Catalysed by transaldolase: CGB_A0700C, CGB_K0400W.
(8) D-Erythrose 4-phosphate + D-Xylulose 5-phosphate <=> D-Fructose 6-phosphate + D-Glyceraldehyde 3-phosphate. D-Fructose 6-phosphate + D-Glyceraldehyde 3-phosphate <=> D-Erythrose 4-phosphate + D-Xylulose 5-phosphate (R01067, EC 2.2.1.1). Catalysed by transketolase: CGB_D3180W.
(9) D-Fructose 6-phosphate <=> alpha-D-Glucose 6-phosphate. alpha-D-Glucose 6-phosphate <=> D-Fructose 6-phosphate (R13199, EC 5.3.1.9). Catalysed by glucose-6-phosphate isomerase: CGB_A2080W.
(10) alpha-D-Glucose 6-phosphate <=> beta-D-Glucose 6-phosphate (R02739, EC 5.3.1.9). Catalysed by glucose-6-phosphate isomerase: CGB_A2080W.

Reaction sequence 2 (genes listed for only part of it):
(1) D-Ribulose 5-phosphate + Formaldehyde <=> D-arabino-Hex-3-ulose 6-phosphate. Reaction R05338. No gene is listed for this step.
(2) D-arabino-Hex-3-ulose 6-phosphate <=> D-Fructose 6-phosphate. Reaction R05339. No gene is listed for this step.
(3) D-Fructose 6-phosphate => D-Fructose 1,6-bisphosphate. ATP + D-Fructose 6-phosphate <=> ADP + D-Fructose 1,6-bisphosphate (R00756, EC 2.7.1.11). Catalysed by 6-phosphofructokinase 1: CGB_D8480C.
(4) D-Fructose 1,6-bisphosphate <=> D-Glyceraldehyde 3-phosphate. D-Fructose 1,6-bisphosphate <=> Glycerone phosphate + D-Glyceraldehyde 3-phosphate (R01068, EC 4.1.2.13). Catalysed by fructose-bisphosphate aldolase, class II: CGB_B9420C, CGB_C2690W.

Further reactions:
- D-Ribose 5-phosphate <=> 5-Phospho-alpha-D-ribose 1-diphosphate. ATP + D-Ribose 5-phosphate <=> AMP + 5-Phospho-alpha-D-ribose 1-diphosphate (R01049, EC 2.7.6.1). Catalysed by ribose-phosphate pyrophosphokinase: CGB_G3380W, CGB_H0380C.
- D-Xylulose 5-phosphate => D-Glyceraldehyde 3-phosphate. D-Xylulose 5-phosphate + Orthophosphate <=> Acetyl phosphate + D-Glyceraldehyde 3-phosphate + H2O (R01621, EC 4.1.2.9). Catalysed by xylulose-5-phosphate/fructose-6-phosphate phosphoketolase: CGB_E4100C, CGB_K4420W.
- D-Fructose 1,6-bisphosphate => D-Fructose 6-phosphate. D-Fructose 1,6-bisphosphate + H2O <=> D-Fructose 6-phosphate + Orthophosphate (R00762, EC 3.1.3.11). Catalysed by fructose-1,6-bisphosphatase I: CGB_B0490C.
- alpha-D-Glucose 6-phosphate <=> beta-D-Fructose 6-phosphate (R02740, EC 5.3.1.9). Catalysed by glucose-6-phosphate isomerase: CGB_A2080W.
- D-Gluconic acid => 6-Phospho-D-gluconate. ATP + D-Gluconic acid <=> ADP + 6-Phospho-D-gluconate (R01737, EC 2.7.1.12). Catalysed by gluconokinase: CGB_C9320C.
- D-Glucono-1,5-lactone => D-Gluconic acid. D-Glucono-1,5-lactone + H2O <=> D-Gluconic acid (R01519, EC 3.1.1.17). Catalysed by gluconolactonase: CGB_I2490W.
- alpha-D-Ribose 1-phosphate <=> D-Ribose 5-phosphate (R01057, EC 5.4.2.2). Catalysed by phosphoglucomutase: CGB_N0350C.

Compounds on the reference map, across all species:
Pyruvate; D-Glucose; D-Fructose 6-phosphate; D-Ribose 5-phosphate; D-Glyceraldehyde 3-phosphate; 5-Phospho-alpha-D-ribose 1-diphosphate; D-Ribose; 3-Phospho-D-glycerate; D-Glucono-1,5-lactone; D-Ribulose 5-phosphate; 2-Dehydro-3-deoxy-D-gluconate; beta-D-Glucose; D-Xylulose 5-phosphate; D-Gluconic acid; D-Glycerate; D-Erythrose 4-phosphate; 6-Phospho-D-gluconate; D-Fructose 1,6-bisphosphate; D-Glyceraldehyde; alpha-D-Ribose 1-phosphate; 2-Phospho-D-glycerate; alpha-D-Glucose 6-phosphate; 2-Deoxy-D-ribose 1-phosphate; 2-Deoxy-D-ribose 5-phosphate; D-Ribose 1,5-bisphosphate; beta-D-Glucose 6-phosphate; D-Ribulose 1,5-bisphosphate; 6-Phospho-2-dehydro-D-gluconate; D-Glucono-1,5-lactone 6-phosphate; Deoxyribose; Sedoheptulose; 2-Amino-2-deoxy-D-gluconate; 2-Dehydro-3-deoxy-6-phospho-D-gluconate; Sedoheptulose 7-phosphate; D-arabino-Hex-3-ulose 6-phosphate; 2-Keto-D-gluconic acid; D-Glucosaminate-6-phosphate

This pathway is Pentose phosphate pathway - Cryptococcus gattii.
KEGG pathway cgi00030
Class: Metabolism > Carbohydrate metabolism

The pentose phosphate pathway is a process of glucose turnover that produces NADPH as reducing equivalents and pentoses as essential parts of nucleotides. There are two different phases in the pathway. One is irreversible oxidative phase in which glucose-6P is converted to ribulose-5P by oxidative decarboxylation, and NADPH is generated. The other is reversible non-oxidative phase in which phosphorylated sugars are interconverted to generate xylulose-5P, ribulose-5P, and ribose-5P. Phosphoribosyl pyrophosphate (PRPP) formed from ribose-5P is an activated compound used in the biosynthesis of histidine and purine/pyrimidine nucleotides. This pathway map also shows the Entner-Doudoroff pathway where 6-P-gluconate is dehydrated and then cleaved into pyruvate and glyceraldehyde-3P.

Modules complete in this genome:
- Pentose phosphate pathway (Pentose phosphate cycle) (M00004)
- PRPP biosynthesis, ribose-5P => PRPP (M00005)
- Pentose phosphate pathway, oxidative phase, glucose-6P => ribulose-5P (M00006)
- Pentose phosphate pathway, non-oxidative phase, fructose-6P => ribose-5P (M00007)

Related pathways:
- Glycolysis / Gluconeogenesis; Pentose and glucuronate interconversions; Galactose metabolism; Purine metabolism; Pyrimidine metabolism; Histidine metabolism; Glyoxylate and dicarboxylate metabolism; Vitamin B6 metabolism
